Chlorophyll biosynthesis in Aurantiacibacter zhengii

Class: Porphyrin-containing compound metabolism. Proteins placed by automatic annotation (unreviewed entries).

Member: magnesium-protoporphyrin IX monomethyl ester (oxidative) cyclase (EC 1.14.13.81). Genes: acsF (D2V07_09715, A0A418NRK4)
  Mg-protoporphyrin IX 13-monomethyl ester + 3 NADPH + 3 O2 + 2 H(+) = 3,8-divinyl protochlorophyllide a + 3 NADP(+) + 5 H2O [RHEA:33235]
Member: 3,8-divinyl protochlorophyllide a 8-vinyl-reductase (NADPH) (EC 1.3.1.75). Genes: D2V07_02080 (A0A418NXK8)
  protochlorophyllide a + NADP(+) = 3,8-divinyl protochlorophyllide a + NADPH + H(+) [RHEA:48884]
